Organism: Paraglaciecola mesophila. Proteins placed by automatic annotation (unreviewed entries).

Sub-pathway: FAD from FMN
Step 1 of 1: FAD synthase (EC 2.7.7.2); riboflavin kinase (EC 2.7.1.26). Genes: FX988_03730 (A0A857JN16)
  FMN + ATP + H(+) = FAD + diphosphate [RHEA:17237]
  riboflavin + ATP = FMN + ADP + H(+) [RHEA:14357]

Pathway: FAD biosynthesis (cofactor biosynthesis) in Paraglaciecola mesophila.
